Carbon fixation pathways in prokaryotes - Salinirubellus salinus
KEGG pathway ssai00720
Organism: Salinirubellus salinus (Prokaryotes > Archaea > Methanobacteriota > Salinirubellus)
Genes are placed on KEGG's reference pathway by orthology. The organism may not use every step.
Class: Metabolism > Energy metabolism

Carbon fixation is an important pathway for autotrophs living in various environments. Plants and cyanobacteria fix CO2 as organic compounds using solar energy mainly by the reductive pentose phosphate cycle (also called Calvin cycle, Calvin-Benson cycle, or Calvin-Benson-Bassham cycle). There are, at least, five additional carbon fixation pathways known to exist in autotrophic bacteria and archaea, which differ in reducing compounds, energy source, and oxygen sensitivity of enzymes. (i) The reductive citric acid cycle (Arnon-Buchanan cycle) is found in microaerophiles and anaerobes, such as green sulfur bacteria. In one complete turn of this cycle, four molecules of CO2 are fixed by the enzymes that are sensitive to oxygen, resulting in the production of one molecule of oxaloacetate, which is itself an intermediate of the cycle. (ii) The reductive acetyl-CoA pathway (Wood-Ljungdahl pathway) is found in strictly anaerobic bacteria and archaea (Proteobacteria, Planctomycetes, Spirochaetes, and Euryarchaeota), some of which are methane-forming. A bifunctional enzyme, carbon monoxide dehydrogenase/acetyl-CoA synthase, catalyzes the reactions from CO2 to CO and from CO2 to a methyl group, and then to generate acetyl-CoA. (iii) The 3-hydroxypropionate bicycle is found in some green non-sulphur bacteria of the family Chloroflexaceae. In one complete turn of this bicycle, three molecules of bicarbonate are converted into one molecule of pyruvate. In addition, this bicycle provides the secondary benefit of useful intermediates for biosynthesis: acetyl-CoA, glyoxylate, and succinyl-CoA. (iv) The hydroxypropionate-hydroxybutyrate cycle is found in aerobic Crenarchaeota, Acidianus, Metallosphaera, and Sulfolobales. Some of the intermediates and the carboxylation reactions are the same as in the 3-hydroxypropionate bicycle. One complete turn of this cycle generates two molecules of acetyl-CoA, one of which is reutilized in the the cycle and the other is removed for cell material biosynthesis. (v) The dicarboxylate-hydroxybutyrate cycle was named after its intermediates: succinate (a kind of dicarboxylate) and hydroxybutyrate. This cycle has been found only in Ignicoccus hospitals, a strictly anaerobic hyperthermophilic archaea. Recent genome study suggests that this cycle may exist in Desulfurococcales (to which Ignicoccus belongs) and Thermoproteales (a taxon close to the origin of archaea). The first half of the cycle, from acetyl-CoA to succinate-CoA, corresponds to the reductive citric acid cycle and the latter half of the cycle, from succinate-CoA to two molecules of acetyl-CoA, corresponds to the hydroxypropionate-hydroxybutyrate cycle.

[Reductive citrate cycle (Arnon-Buchanan cycle) (module M00173, partly present)]
1. Acetyl-CoA => Pyruvate. 2 Reduced ferredoxin + Acetyl-CoA + CO2 + 2 H+ <=> 2 Oxidized ferredoxin + Pyruvate + CoA (R01196, EC 1.2.7.1, 1.2.7.11). Catalysed by pyruvate ferredoxin oxidoreductase alpha subunit: N0B31_10125, N0B31_14795; pyruvate ferredoxin oxidoreductase beta subunit: N0B31_10130, N0B31_14800; 2-oxoglutarate/2-oxoacid ferredoxin oxidoreductase subunit alpha: N0B31_06615; 2-oxoglutarate/2-oxoacid ferredoxin oxidoreductase subunit beta: N0B31_06610.
2. Pyruvate => Phosphoenolpyruvate. ATP + Pyruvate + H2O <=> AMP + Phosphoenolpyruvate + Orthophosphate (R00199, EC 2.7.9.2). Catalysed by pyruvate, water dikinase: ppsA (N0B31_01270).
3. Phosphoenolpyruvate => Oxaloacetate. Orthophosphate + Oxaloacetate <=> H2O + Phosphoenolpyruvate + CO2 (R00345, EC 4.1.1.31). Catalysed by phosphoenolpyruvate carboxylase: ppcA (N0B31_14140).
4. Oxaloacetate => (S)-Malate. (S)-Malate + NAD+ <=> Oxaloacetate + NADH + H+ (R00342, EC 1.1.1.37). Catalysed by malate dehydrogenase: mdh (N0B31_15645).
5. (S)-Malate <=> Fumarate. (S)-Malate <=> Fumarate + H2O (R01082, EC 4.2.1.2). Catalysed by fumarate hydratase, class II: N0B31_03405.
6. Fumarate <=> Succinate. Quinone + Succinate <=> Hydroquinone + Fumarate (R02164, EC 1.3.5.1). Catalysed by succinate dehydrogenase flavoprotein subunit: N0B31_07305, N0B31_09710; succinate dehydrogenase iron-sulfur subunit: N0B31_07310; succinate dehydrogenase cytochrome b subunit: sdhC (N0B31_07320); succinate dehydrogenase membrane anchor subunit: N0B31_07315.
7. Succinate => Succinyl-CoA. ATP + Succinate + CoA <=> ADP + Orthophosphate + Succinyl-CoA (R00405, EC 6.2.1.5). Catalysed by succinyl-CoA synthetase alpha subunit: sucD (N0B31_07395); succinyl-CoA synthetase beta subunit: sucC (N0B31_07390).
8. Succinyl-CoA => 2-Oxoglutarate. 2 Reduced ferredoxin + Succinyl-CoA + CO2 + 2 H+ <=> 2 Oxidized ferredoxin + 2-Oxoglutarate + CoA (R01197, EC 1.2.7.11, 1.2.7.3). Catalysed by 2-oxoglutarate/2-oxoacid ferredoxin oxidoreductase subunit alpha: N0B31_06615; 2-oxoglutarate/2-oxoacid ferredoxin oxidoreductase subunit beta: N0B31_06610.
9. 2-Oxoglutarate => Isocitrate. Isocitrate + NADP+ <=> 2-Oxoglutarate + CO2 + NADPH + H+ (R00267, EC 1.1.1.42). Catalysed by isocitrate dehydrogenase: icd (N0B31_05030).
10. Isocitrate => cis-Aconitate. Isocitrate <=> cis-Aconitate + H2O (R01900, EC 4.2.1.3). Catalysed by aconitate hydratase: acnA (N0B31_13195), N0B31_17450.
11. cis-Aconitate => Citrate. Citrate <=> cis-Aconitate + H2O (R01325, EC 4.2.1.3). Catalysed by aconitate hydratase: acnA, N0B31_17450.
12. Citrate => (3S)-Citryl-CoA. Reaction R01322. No gene is listed for this step.
13. (3S)-Citryl-CoA => Oxaloacetate + Acetyl-CoA. Reaction R00354. No gene is listed for this step.

[Dicarboxylate-hydroxybutyrate cycle (module M00374, partly present)]
1. Acetyl-CoA => Pyruvate. Reaction R01196 (N0B31_10125, N0B31_14795, N0B31_10130, N0B31_14800, N0B31_06615, N0B31_06610), as in step 1 of module M00173.
2. Pyruvate => Phosphoenolpyruvate. Reaction R00199 (ppsA), as in step 2 of module M00173.
3. Phosphoenolpyruvate => Oxaloacetate. Reaction R00345 (ppcA), as in step 3 of module M00173.
4. Oxaloacetate => (S)-Malate. Reaction R00342 (mdh), as in step 4 of module M00173.
5. (S)-Malate <=> Fumarate. Reaction R01082 (N0B31_03405), as in step 5 of module M00173.
6. Fumarate <=> Succinate. Reaction R02164 (N0B31_07305, N0B31_09710, N0B31_07310, sdhC, N0B31_07315), as in step 6 of module M00173.
7. Succinate => Succinyl-CoA. Reaction R00405 (sucD, sucC), as in step 7 of module M00173.
8. Succinyl-CoA => Succinate semialdehyde. Reaction R09280. No gene is listed for this step.
9. Succinate semialdehyde => 4-Hydroxybutanoic acid. Reaction R09281. No gene is listed for this step.
10. 4-Hydroxybutanoic acid => 4-Hydroxybutyryl-CoA. Reaction R09279. No gene is listed for this step.
11. 4-Hydroxybutyryl-CoA => Crotonoyl-CoA. Reaction R10782. No gene is listed for this step.
12. Crotonoyl-CoA => (S)-3-Hydroxybutanoyl-CoA. (S)-3-Hydroxybutanoyl-CoA <=> Crotonoyl-CoA + H2O (R03026, EC 4.2.1.17). Catalysed by enoyl-CoA hydratase / 3-hydroxyacyl-CoA dehydrogenase: N0B31_03355, N0B31_08250, N0B31_10985.
13. (S)-3-Hydroxybutanoyl-CoA => Acetoacetyl-CoA. (S)-3-Hydroxybutanoyl-CoA + NAD+ <=> Acetoacetyl-CoA + NADH + H+ (R01975, EC 1.1.1.35). Catalysed by enoyl-CoA hydratase / 3-hydroxyacyl-CoA dehydrogenase: N0B31_03355, N0B31_08250, N0B31_10985.
14. Acetoacetyl-CoA => Acetyl-CoA. 2 Acetyl-CoA <=> CoA + Acetoacetyl-CoA (R00238, EC 2.3.1.9). Catalysed by acetyl-CoA C-acetyltransferase: N0B31_00985, N0B31_01015, N0B31_05295, N0B31_07740, N0B31_14370, N0B31_14775, N0B31_19365, N0B31_20425.

[Further reactions]
(S)-Methylmalonyl-CoA => (R)-Methylmalonyl-CoA. (R)-Methylmalonyl-CoA <=> (S)-Methylmalonyl-CoA (R02765, EC 5.1.99.1). Catalysed by methylmalonyl-CoA/ethylmalonyl-CoA epimerase: mce (N0B31_04390).
(R)-Methylmalonyl-CoA <=> Succinyl-CoA (R00833, EC 5.4.99.2). Catalysed by methylmalonyl-CoA mutase, N-terminal domain: N0B31_03230, N0B31_04385; methylmalonyl-CoA mutase, C-terminal domain: N0B31_01865.
Formate + Tetrahydrofolate => 10-Formyltetrahydrofolate. Tetrahydrofolate + Formate + ATP <=> ADP + Orthophosphate + 10-Formyltetrahydrofolate (R00943, EC 6.3.4.3). Catalysed by formate--tetrahydrofolate ligase: N0B31_21080.
10-Formyltetrahydrofolate => 5,10-Methenyltetrahydrofolate. 5,10-Methenyltetrahydrofolate + H2O <=> 10-Formyltetrahydrofolate + H+ (R01655, EC 3.5.4.9). Catalysed by methylenetetrahydrofolate dehydrogenase (NADP+) / methenyltetrahydrofolate cyclohydrolase: N0B31_07465, N0B31_20955, folD (N0B31_21000).
5,10-Methenyltetrahydrofolate => 5,10-Methylenetetrahydrofolate. 5,10-Methylenetetrahydrofolate + NADP+ <=> 5,10-Methenyltetrahydrofolate + NADPH (R01220, EC 1.5.1.5). Catalysed by methylenetetrahydrofolate dehydrogenase (NADP+) / methenyltetrahydrofolate cyclohydrolase: N0B31_07465, N0B31_20955, folD.
5,10-Methylenetetrahydrofolate => 5-Methyltetrahydrofolate. 5-Methyltetrahydrofolate + NAD+ <=> 5,10-Methylenetetrahydrofolate + NADH + H+ (R07168, EC 1.5.1.54). Catalysed by methylenetetrahydrofolate reductase (NADH): N0B31_20990.
Acetate => Acetyl-CoA. ATP + Acetate + CoA <=> AMP + Diphosphate + Acetyl-CoA (R00235, EC 6.2.1.1). Catalysed by acetyl-CoA synthetase: N0B31_02165, acs (N0B31_03205), N0B31_03215, N0B31_07030, N0B31_13990, N0B31_15205, N0B31_15520, N0B31_16065, N0B31_20330.

[Compounds on the reference map, across all species]
CO2; Pyruvate; Acetyl-CoA; 2-Oxoglutarate; Acetate; Oxaloacetate; Succinate; Glyoxylate; Formate; Phosphoenolpyruvate; Malonyl-CoA; Succinyl-CoA; Propanoyl-CoA; Tetrahydrofolate; Fumarate; 5,10-Methylenetetrahydrofolate; (S)-Malate; Citrate; 3-Oxopropanoate; Acetyl phosphate; Succinate semialdehyde; 10-Formyltetrahydrofolate; CO; HCO3-; Isocitrate; Acetoacetyl-CoA; cis-Aconitate; 5-Methyltetrahydrofolate; 5,10-Methenyltetrahydrofolate; (3S)-Citryl-CoA; (S)-Methylmalonyl-CoA; Crotonoyl-CoA; Propenoyl-CoA; 4-Hydroxybutanoic acid; (3S)-Citramalyl-CoA; 3-Hydroxypropanoate; (S)-3-Hydroxybutanoyl-CoA; (R)-Methylmalonyl-CoA; L-Malyl-CoA; 3-Hydroxypropionyl-CoA; L-erythro-3-Methylmalyl-CoA; 2-Methylfumaryl-CoA; 4-Hydroxybutyryl-CoA; 3-Methylfumaryl-CoA

[Related pathways]
Carbon fixation by Calvin cycle
